L-cysteine biosynthesis in Paracoccus sigandri

Class: Amino-acid biosynthesis. Proteins placed by automatic annotation (unreviewed entries).

Sub-pathway: L-cysteine from L-serine
Step 1 of 2: serine O-acetyltransferase (EC 2.3.1.30). Genes: cysE (D3P05_20430, A0A418ZWQ6)
  L-serine + acetyl-CoA = O-acetyl-L-serine + CoA [RHEA:24560]
